Erythritol degradation in Croceibacterium mercuriale

Class: Carbohydrate metabolism. Proteins placed by automatic annotation (unreviewed entries).

Member: L-erythrulose-1-phosphate isomerase (EC 5.3.1.33). Genes: tpiA (PK98_03375, A0A0B2C0A7)
  L-erythrulose 1-phosphate = D-erythrulose 4-phosphate [RHEA:49588]
